Pantothenate/CoA biosynthesis in Aminomonas paucivorans DSM 12260

Genome GCF_000165795.1 (Synergistota); 7 of 13 orthologous groups present.

- PanB, Ketopantoate hydroxymethyltransferase (COG0413; EC 2.1.2.11): APAU_RS02545 (WP_006300102.1, 278 aa)
  (6R)-5,10-methylene-5,6,7,8-tetrahydrofolate + 3-methyl-2-oxobutanoate + H2O = 2-dehydropantoate + (6S)-5,6,7,8-tetrahydrofolate
- PanE, Ketopantoate reductase (COG1893; EC 1.1.1.169): APAU_RS02540 (WP_006300101.1, 309 aa)
  (R)-pantoate + NADP(+) = 2-dehydropantoate + NADPH + H(+)
- PanD, Aspartate 1-decarboxylase (COG0853; EC 4.1.1.11): APAU_RS02555 (WP_006300104.1, 125 aa)
  L-aspartate + H(+) = beta-alanine + CO2
- PanC, Pantothenate synthetase (pantoate--beta-alanine ligase, AMP-forming) (COG0414; EC 6.3.2.1): APAU_RS02550 (WP_040345436.1, 283 aa)
  (R)-pantoate + beta-alanine + ATP = (R)-pantothenate + AMP + diphosphate + H(+)
- CoaBC, Phosphopantothenoylcysteine synthetase (COG0452; EC 4.1.1.36;EC 6.3.2.5): APAU_RS06055 (WP_006300845.1, 403 aa)
  N-[(R)-4-phosphopantothenoyl]-L-cysteine + H(+) = (R)-4'-phosphopantetheine + CO2; (R)-4'-phosphopantothenate + L-cysteine + CTP = N-[(R)-4-phosphopantothenoyl]-L-cysteine + CMP + diphosphate + H(+)
- CoaD, Phosphopantetheine adenylyltransferase (COG0669; EC 2.7.7.3): APAU_RS06100 (WP_006300853.1, 166 aa)
  (R)-4'-phosphopantetheine + ATP + H(+) = 3'-dephospho-CoA + diphosphate
- CoaE, Dephospho-CoA kinase (COG0237; EC 2.7.1.24): APAU_RS13305 (WP_006300797.1, 296 aa)
  3'-dephospho-CoA + ATP = ADP + CoA + H(+)
Not found in this genome: GadA (COG0076), aPPS (COG1701), CoaA (COG1072), PanK (COG5146), PoK (COG1829), CAB4 (COG1019)
